# gyrate atrophy pathway

Organism: Chinchilla lanigera
Source: Rat Genome Database Pathway Ontology annotations
Evidence codes: ISO sequence orthology

A progressive atrophy of the choroid and retina resulting from alterations in amino acid metabolic pathways involving ornithine aminotransferase enzyme.

Genes annotated directly: ISO from SMPDB (19):
- Aldh4a1 (aldehyde dehydrogenase 4 family member A1)
- Arg1 (arginase 1)
- Asl (argininosuccinate lyase)
- Ass1 (argininosuccinate synthase 1)
- Ckb (creatine kinase B)
- Cps1 (carbamoyl-phosphate synthase 1)
- Dao (D-amino acid oxidase)
- Eprs1 (glutamyl-prolyl-tRNA synthetase 1)
- Gamt (guanidinoacetate N-methyltransferase)
- Gatm (glycine amidinotransferase)
- Glud1 (glutamate dehydrogenase 1)
- Got1 (glutamic-oxaloacetic transaminase 1)
- Nos1 (nitric oxide synthase 1)
- Oat (ornithine aminotransferase)
- Otc (ornithine transcarbamylase)
- P4ha3 (prolyl 4-hydroxylase subunit alpha 3)
- Pycr2 (pyrroline-5-carboxylate reductase 2)
- Rars2 (arginyl-tRNA synthetase 2, mitochondrial)
- Slc25a15 (solute carrier family 25 member 15)

Identifier: PW:0001807
Parent terms: is a sensory system disease pathway
